Pathway: beta-Lactam resistance - Polymorphobacter sp. PAMC 29334
KEGG pathway poq01501
Organism: Polymorphobacter sp. PAMC 29334 (Prokaryotes > Bacteria > Alphaproteobacteria > Polymorphobacter)
Derived from the reference map by orthology, which does not show that the pathway is active here.
Only part of this genome's gene assignments is listed here.
Class: Human Diseases > Drug resistance: antimicrobial

The beta-lactam antibiotics are the most widely used group of antibiotics, which exert their effect by interfering with the structural crosslinking of peptidoglycans in bacterial cell walls. Over the past decades, a rapid increase in the number of beta-lactam-resistant clinical isolates is observed. Bacterial resistance to beta-lactam antibiotics can be achieved by any of the following strategies: producing inactivating enzymes called beta-lactamases, altering the beta-lactam targets of penicillin-binding proteins (PBPs), reducing transport of beta-lactams into the periplasmic space via changes in porins, and using the mechanisms for exclusion of beta-lactams by way of efflux pumps. Resistance may result from intrinsic properties of organisms, through gene mutations, and through plasmid- and transposon-specified genes.

Interactions and regulation (reference wiring, genes placed by orthology):
Key: -> activation, -| inhibition, => induced expression, =| repressed expression, --- binding, -+- dissociation, ..> indirect effect, -/- lost interaction, ... state change.
bla -| beta-Lactam antibiotics
beta-Lactam antibiotics -| KZX46_05970 [mrcA]/KZX46_20505 [mrcA]; mrdA; KZX46_20665 [ftsI]
beta-Lactam antibiotics -> KZX46_10055 [blaR1]

Genes:
nagZ (KZX46_20560): beta-N-acetylhexosaminidase [K01207; EC 3.2.1.52]
KZX46_10055: M56 family metallopeptidase [K02172]
KZX46_20665: cell division protein FtsI (penicillin-binding protein 3) [K03587; EC 3.4.16.4]
KZX46_05970: penicillin-binding protein 1A [K05366; EC 2.4.99.28, 3.4.16.4]
KZX46_20505: penicillin-binding protein 1A [K05366; EC 2.4.99.28, 3.4.16.4]
mrdA (KZX46_14115): penicillin-binding protein 2 [K05515; EC 3.4.16.4]
bla (KZX46_16185): metallo-beta-lactamase class B [K17837; EC 3.5.2.6]
